A KEGG organism pathway
Organism: Histoplasma mississippiense (Eukaryotes > Fungi > Ascomycetes > Eurotiomycetes)
Genes are placed on KEGG's reference pathway by orthology. The organism may not use every step.

[Genes]
  HCAG_00821: hypothetical protein [K14617]
  HCAG_02984: metal resistance protein YCF1 [K05665; EC 7.6.2.3]

The pathway described above: Vitamin digestion and absorption - Histoplasma mississippiense
KEGG pathway aje04977
Class: Organismal Systems > Digestive system
